One subsystem of EMBL GEMs Pedobacter steynii DX4, a genome-scale metabolic model of Pedobacter steynii DX4: 8 reactions and 7 genes.
The model file names no subsystems; reactions are grouped by the subsystem or pathway that their identifiers have in BiGG, VMH, KEGG or MetaCyc, so a group may be only a fragment of its pathway.

1. Futalosine synthase
   Chorismate + H+ + IMP + Phosphoenolpyruvate → CO2 + 2 Phosphate + Pyruvate + Futalosine  (cytosol)
   Genes: WP_069382059.1

2. Futalosine hydrolase, EC 3.2.2.26
   H2O + Futalosine → Hypoxanthine + De-hypoxanthine futalosine  (cytosol)
   Genes: WP_069378469.1

3. Dehypoxanthinylfutalosine cyclase
   2 S-Adenosyl-L-methionine + 2 Flavodoxin reduced + De-hypoxanthine futalosine → 2 5'-Deoxyadenosine + 2 Flavodoxin semi oxidized + 2 L-Methionine + Cyclic de-hypoxanthine futalosine  (cytosol)
   Genes: WP_069377546.1 or WP_069382061.1

4. 1,4-dihydroxy-6-naphthoate synthase
   Cyclic de-hypoxanthine futalosine → 1,4-Dihydroxy-2-naphthoate + D-Glyceraldehyde  (cytosol)
   Genes: WP_069378468.1

5. Hydroxymethylpyrimidine kinase (CTP)
   4-Amino-5-hydroxymethyl-2-methylpyrimidine + CTP → 4-Amino-2-methyl-5-phosphomethylpyrimidine + CDP + H+  (cytosol)
   Genes: WP_069380750.1

6. Hydroxymethylpyrimidine kinase (UTP)
   4-Amino-5-hydroxymethyl-2-methylpyrimidine + UTP → 4-Amino-2-methyl-5-phosphomethylpyrimidine + H+ + UDP  (cytosol)
   Genes: WP_069380750.1

7. Hydroxymethylpyrimidine kinase (GTP)
   4-Amino-5-hydroxymethyl-2-methylpyrimidine + GTP → 4-Amino-2-methyl-5-phosphomethylpyrimidine + GDP + H+  (cytosol)
   Genes: WP_069380750.1

8. Phosphopantothenate-cysteine ligase, EC 6.3.2.5
   D-4'-Phosphopantothenate + CTP + L-Cysteine → N-((R)-4-Phosphopantothenoyl)-L-cysteine + CDP + H+ + Phosphate  (cytosol)
   Genes: WP_069379951.1

Genes: WP_069378468.1, WP_069377546.1, WP_069382061.1, WP_069378469.1, WP_069382059.1, WP_069380750.1, WP_069379951.1

Subsystem: Vitamins and Cofactor Biosynthesis